Organism: Heterocephalus glaber
Source: Rat Genome Database Pathway Ontology annotations
Evidence codes: ISO sequence orthology

Genes annotated directly: ISO from SMPDB (8):
- Galt (galactose-1-phosphate uridylyltransferase)
- Ugp2 (UDP-glucose pyrophosphorylase 2)
- Lalba (lactalbumin alpha)
- Slc2a1 (solute carrier family 2 member 1)
- Cmpk1 (cytidine/uridine monophosphate kinase 1)
- Cant1 (calcium activated nucleotidase 1)
- B4galt1 (beta-1,4-galactosyltransferase 1)
- G6pc1 (glucose-6-phosphatase catalytic subunit 1)

Pathway: lactose biosynthetic pathway
Those reactions involved in the synthesis of lactose, the major sugar in milk.
Identifier: PW:0002072
Parent terms: is a lactose metabolic pathway
